MapMan bin: Protein biosynthesis > translation initiation > Pre-Initiation Complex (PIC) module > eIF1 PIC assembly factor activity
Species: Chenopodium quinoa
Database: MapMan bin assignment (MapMan store resource 546)
Identifier: 17.3.1.1
Parent bin: Protein biosynthesis > translation initiation > Pre-Initiation Complex (PIC) module
Child terms with annotated genes: Protein biosynthesis > translation initiation > Pre-Initiation Complex (PIC) module > eIF1 PIC assembly factor activity > assembly factor (eIF1) (4); Protein biosynthesis > translation initiation > Pre-Initiation Complex (PIC) module > eIF1 PIC assembly factor activity > assembly factor (eIF1A) (2)

Protein biosynthesis > translation initiation > Pre-Initiation Complex (PIC) module > eIF1 PIC assembly factor activity > assembly factor (eIF1) (4):
- aur62020438-ra
- aur62020537-ra
- aur62015781-ra
- aur62015666-ra

Protein biosynthesis > translation initiation > Pre-Initiation Complex (PIC) module > eIF1 PIC assembly factor activity > assembly factor (eIF1A) (2):
aur62023511-ra aur62004437-ra
